# Fatty acid degradation - Desulfoscipio gibsoniae
KEGG pathway dgi00071
Organism: Desulfoscipio gibsoniae (Prokaryotes > Bacteria > Clostridia > Desulfoscipio)
The steps and any description are KEGG's general ones. This genome's genes are matched to them by orthology.
Class: Metabolism > Lipid metabolism

[beta-Oxidation (module M00087, complete in this genome)]
(1) Palmitoyl-CoA => trans-Hexadec-2-enoyl-CoA. Palmitoyl-CoA + FAD <=> trans-Hexadec-2-enoyl-CoA + FADH2 (R01279, EC 1.3.8.7). Catalysed by acyl-CoA dehydrogenase: Desgi_4674.
(2) trans-Hexadec-2-enoyl-CoA <=> (S)-3-Hydroxyhexadecanoyl-CoA. (S)-3-Hydroxyhexadecanoyl-CoA <=> trans-Hexadec-2-enoyl-CoA + H2O (R04738, EC 4.2.1.17). Catalysed by 3-hydroxyacyl-CoA dehydrogenase / enoyl-CoA hydratase / 3-hydroxybutyryl-CoA epimerase: Desgi_4020; enoyl-CoA hydratase: Desgi_4019.
(3) (S)-3-Hydroxyhexadecanoyl-CoA <=> 3-Oxopalmitoyl-CoA. (S)-3-Hydroxyhexadecanoyl-CoA + NAD+ <=> 3-Oxopalmitoyl-CoA + NADH + H+ (R04737, EC 1.1.1.35). Catalysed by 3-hydroxyacyl-CoA dehydrogenase / enoyl-CoA hydratase / 3-hydroxybutyryl-CoA epimerase: Desgi_4020; 3-hydroxyacyl-CoA dehydrogenase: Desgi_0407.
(4) 3-Oxopalmitoyl-CoA <=> Tetradecanoyl-CoA + Acetyl-CoA. Tetradecanoyl-CoA + Acetyl-CoA <=> CoA + 3-Oxopalmitoyl-CoA (R03991, EC 2.3.1.16). Catalysed by acetyl-CoA acyltransferase: Desgi_0406.
(5) Tetradecanoyl-CoA => trans-Tetradec-2-enoyl-CoA. Tetradecanoyl-CoA + FAD <=> trans-Tetradec-2-enoyl-CoA + FADH2 (R03990, EC 1.3.8.7). Catalysed by acyl-CoA dehydrogenase: Desgi_4674.
(6) trans-Tetradec-2-enoyl-CoA <=> (S)-3-Hydroxytetradecanoyl-CoA. (S)-3-Hydroxytetradecanoyl-CoA <=> trans-Tetradec-2-enoyl-CoA + H2O (R04740, EC 4.2.1.17). Catalysed by 3-hydroxyacyl-CoA dehydrogenase / enoyl-CoA hydratase / 3-hydroxybutyryl-CoA epimerase: Desgi_4020; enoyl-CoA hydratase: Desgi_4019.
(7) (S)-3-Hydroxytetradecanoyl-CoA <=> 3-Oxotetradecanoyl-CoA. (S)-3-Hydroxytetradecanoyl-CoA + NAD+ <=> 3-Oxotetradecanoyl-CoA + NADH (R04739, EC 1.1.1.35). Catalysed by 3-hydroxyacyl-CoA dehydrogenase / enoyl-CoA hydratase / 3-hydroxybutyryl-CoA epimerase: Desgi_4020; 3-hydroxyacyl-CoA dehydrogenase: Desgi_0407.
(8) 3-Oxotetradecanoyl-CoA <=> Lauroyl-CoA + Acetyl-CoA. Lauroyl-CoA + Acetyl-CoA <=> CoA + 3-Oxotetradecanoyl-CoA (R03858, EC 2.3.1.16). Catalysed by acetyl-CoA acyltransferase: Desgi_0406.
(9) Lauroyl-CoA => 2-trans-Dodecenoyl-CoA. Lauroyl-CoA + FAD <=> 2-trans-Dodecenoyl-CoA + FADH2 (R03857, EC 1.3.8.7). Catalysed by acyl-CoA dehydrogenase: Desgi_4674.
(10) 2-trans-Dodecenoyl-CoA <=> (S)-3-Hydroxydodecanoyl-CoA. (S)-3-Hydroxydodecanoyl-CoA <=> 2-trans-Dodecenoyl-CoA + H2O (R04170, EC 4.2.1.17). Catalysed by 3-hydroxyacyl-CoA dehydrogenase / enoyl-CoA hydratase / 3-hydroxybutyryl-CoA epimerase: Desgi_4020; enoyl-CoA hydratase: Desgi_4019.
(11) (S)-3-Hydroxydodecanoyl-CoA <=> 3-Oxododecanoyl-CoA. (S)-3-Hydroxydodecanoyl-CoA + NAD+ <=> 3-Oxododecanoyl-CoA + NADH + H+ (R04741, EC 1.1.1.35). Catalysed by 3-hydroxyacyl-CoA dehydrogenase / enoyl-CoA hydratase / 3-hydroxybutyryl-CoA epimerase: Desgi_4020; 3-hydroxyacyl-CoA dehydrogenase: Desgi_0407.
(12) 3-Oxododecanoyl-CoA <=> Decanoyl-CoA + Acetyl-CoA. Decanoyl-CoA + Acetyl-CoA <=> CoA + 3-Oxododecanoyl-CoA (R04742, EC 2.3.1.16). Catalysed by acetyl-CoA acyltransferase: Desgi_0406.
(13) Decanoyl-CoA => trans-Dec-2-enoyl-CoA. Decanoyl-CoA + FAD <=> trans-Dec-2-enoyl-CoA + FADH2 (R04754, EC 1.3.8.7). Catalysed by acyl-CoA dehydrogenase: Desgi_4674.
(14) trans-Dec-2-enoyl-CoA <=> (S)-Hydroxydecanoyl-CoA. (S)-Hydroxydecanoyl-CoA <=> trans-Dec-2-enoyl-CoA + H2O (R04744, EC 4.2.1.17). Catalysed by 3-hydroxyacyl-CoA dehydrogenase / enoyl-CoA hydratase / 3-hydroxybutyryl-CoA epimerase: Desgi_4020; enoyl-CoA hydratase: Desgi_4019.
(15) (S)-Hydroxydecanoyl-CoA <=> 3-Oxodecanoyl-CoA. (S)-Hydroxydecanoyl-CoA + NAD+ <=> 3-Oxodecanoyl-CoA + NADH + H+ (R04743, EC 1.1.1.35). Catalysed by 3-hydroxyacyl-CoA dehydrogenase: Desgi_0407.
(16) 3-Oxodecanoyl-CoA <=> Octanoyl-CoA + Acetyl-CoA. Octanoyl-CoA + Acetyl-CoA <=> CoA + 3-Oxodecanoyl-CoA (R03778, EC 2.3.1.16). Catalysed by acetyl-CoA acyltransferase: Desgi_0406.
(17) Octanoyl-CoA => trans-Oct-2-enoyl-CoA. Octanoyl-CoA + FAD <=> trans-Oct-2-enoyl-CoA + FADH2 (R03777, EC 1.3.8.7). Catalysed by acyl-CoA dehydrogenase: Desgi_4674.
(18) trans-Oct-2-enoyl-CoA <=> (S)-3-Hydroxyoctanoyl-CoA. (S)-3-Hydroxyoctanoyl-CoA <=> trans-Oct-2-enoyl-CoA + H2O (R04746, EC 4.2.1.17). Catalysed by 3-hydroxyacyl-CoA dehydrogenase / enoyl-CoA hydratase / 3-hydroxybutyryl-CoA epimerase: Desgi_4020; enoyl-CoA hydratase: Desgi_4019.
(19) (S)-3-Hydroxyoctanoyl-CoA <=> 3-Oxooctanoyl-CoA. (S)-3-Hydroxyoctanoyl-CoA + NAD+ <=> 3-Oxooctanoyl-CoA + NADH + H+ (R04745, EC 1.1.1.35). Catalysed by 3-hydroxyacyl-CoA dehydrogenase / enoyl-CoA hydratase / 3-hydroxybutyryl-CoA epimerase: Desgi_4020; 3-hydroxyacyl-CoA dehydrogenase: Desgi_0407.
(20) 3-Oxooctanoyl-CoA <=> Hexanoyl-CoA + Acetyl-CoA. Hexanoyl-CoA + Acetyl-CoA <=> CoA + 3-Oxooctanoyl-CoA (R04747, EC 2.3.1.16). Catalysed by acetyl-CoA acyltransferase: Desgi_0406.
(21) Hexanoyl-CoA => trans-Hex-2-enoyl-CoA. Hexanoyl-CoA + FAD <=> trans-Hex-2-enoyl-CoA + FADH2 (R04751, EC 1.3.8.1, 1.3.8.7). Catalysed by butyryl-CoA dehydrogenase: Desgi_1918; acyl-CoA dehydrogenase: Desgi_4674.
(22) trans-Hex-2-enoyl-CoA <=> (S)-Hydroxyhexanoyl-CoA. (S)-Hydroxyhexanoyl-CoA <=> trans-Hex-2-enoyl-CoA + H2O (R04749, EC 4.2.1.17). Catalysed by 3-hydroxyacyl-CoA dehydrogenase / enoyl-CoA hydratase / 3-hydroxybutyryl-CoA epimerase: Desgi_4020.
(23) (S)-Hydroxyhexanoyl-CoA <=> 3-Oxohexanoyl-CoA. (S)-Hydroxyhexanoyl-CoA + NAD+ <=> 3-Oxohexanoyl-CoA + NADH + H+ (R04748, EC 1.1.1.35). Catalysed by 3-hydroxyacyl-CoA dehydrogenase / enoyl-CoA hydratase / 3-hydroxybutyryl-CoA epimerase: Desgi_4020; 3-hydroxyacyl-CoA dehydrogenase: Desgi_0407.
(24) 3-Oxohexanoyl-CoA <=> Butanoyl-CoA + Acetyl-CoA. Acetyl-CoA + Butanoyl-CoA <=> CoA + 3-Oxohexanoyl-CoA (R01177, EC 2.3.1.16, 2.3.1.9). Catalysed by acetyl-CoA C-acetyltransferase: Desgi_0469, Desgi_1923, Desgi_0502, Desgi_1151, Desgi_1965, Desgi_4021, Desgi_3331, Desgi_4673, Desgi_0463; acetyl-CoA acyltransferase: Desgi_0406.
(25) Butanoyl-CoA => Crotonoyl-CoA. Butanoyl-CoA + FAD <=> FADH2 + Crotonoyl-CoA (R01175, EC 1.3.8.1, 1.3.8.7). Catalysed by butyryl-CoA dehydrogenase: Desgi_1918; acyl-CoA dehydrogenase: Desgi_4674.
(26) Crotonoyl-CoA <=> (S)-3-Hydroxybutanoyl-CoA. (S)-3-Hydroxybutanoyl-CoA <=> Crotonoyl-CoA + H2O (R03026, EC 4.2.1.17). Catalysed by 3-hydroxyacyl-CoA dehydrogenase / enoyl-CoA hydratase / 3-hydroxybutyryl-CoA epimerase: Desgi_4020; enoyl-CoA hydratase: Desgi_4019.
(27) (S)-3-Hydroxybutanoyl-CoA <=> Acetoacetyl-CoA. (S)-3-Hydroxybutanoyl-CoA + NAD+ <=> Acetoacetyl-CoA + NADH + H+ (R01975, EC 1.1.1.35). Catalysed by 3-hydroxyacyl-CoA dehydrogenase / enoyl-CoA hydratase / 3-hydroxybutyryl-CoA epimerase: Desgi_4020; 3-hydroxyacyl-CoA dehydrogenase: Desgi_0407.
(28) Acetoacetyl-CoA <=> Acetyl-CoA. 2 Acetyl-CoA <=> CoA + Acetoacetyl-CoA (R00238, EC 2.3.1.16, 2.3.1.9). Catalysed by acetyl-CoA C-acetyltransferase: Desgi_0469, Desgi_1923, Desgi_0502, Desgi_1151, Desgi_1965, Desgi_4021, Desgi_3331, Desgi_4673, Desgi_0463; acetyl-CoA acyltransferase: Desgi_0406.

[Further reactions]
Hexadecanoic acid <=> Palmitoyl-CoA. ATP + Hexadecanoic acid + CoA <=> AMP + Palmitoyl-CoA + Diphosphate (R01280, EC 6.2.1.3). Catalysed by long-chain-fatty-acid---CoA ligase: Desgi_0464, Desgi_4112, Desgi_2636, Desgi_2637, Desgi_3691, Desgi_2710, Desgi_1141.
(S)-3-Hydroxybutanoyl-CoA <=> (R)-3-Hydroxybutanoyl-CoA (R03276, EC 5.1.2.3). Catalysed by 3-hydroxyacyl-CoA dehydrogenase / enoyl-CoA hydratase / 3-hydroxybutyryl-CoA epimerase: Desgi_4020.
Primary alcohol <=> Aldehyde. Primary alcohol + NAD+ <=> Aldehyde + NADH + H+ (R00623, EC 1.1.1.1). Catalysed by acetaldehyde dehydrogenase / alcohol dehydrogenase: Desgi_0898; alcohol dehydrogenase: Desgi_1496, Desgi_3037.

[Modules complete in this genome]
beta-Oxidation, acyl-CoA synthesis (M00086)
beta-Oxidation (M00087)
